# Fatty acid degradation - Clostridium caseinilyticum
KEGG pathway ccak00071
Organism: Clostridium caseinilyticum (Prokaryotes > Bacteria > Clostridia > Clostridium)
Derived from the reference map by orthology, which does not show that the pathway is active here.
Only part of this genome's gene assignments is listed here.
Class: Metabolism > Lipid metabolism

Reactions
Primary alcohol <=> Aldehyde. Primary alcohol + NAD+ <=> Aldehyde + NADH + H+ (R00623, EC 1.1.1.1). Catalysed by acetaldehyde dehydrogenase / alcohol dehydrogenase: adhE (ACFLKC_01520).
